MapMan bin: RNA biosynthesis > RNA polymerase I-dependent transcription > TFIf basal transcription factor heterodimer > large subunit
Species: Brachypodium distachyon
Database: MapMan bin assignment (PLAZA 5.0)
Identifier: 15.2.5.2
Parent bin: RNA biosynthesis > RNA polymerase I-dependent transcription > TFIf basal transcription factor heterodimer

Genes assigned to this bin (1):
- LOC100835360 (DNA-directed RNA polymerase I subunit rpa49)
